Pathway: Pyruvate metabolism - Methanobacterium sp. BAmetb5
KEGG pathway meto00620
Organism: Methanobacterium sp. BAmetb5 (Prokaryotes > Archaea > Methanobacteriota > Methanobacterium)
Genes are placed on KEGG's reference pathway by orthology. The organism may not use every step.
Class: Metabolism > Carbohydrate metabolism

Reactions:
  Pyruvate <=> Acetyl-CoA. 2 Reduced ferredoxin + Acetyl-CoA + CO2 + 2 H+ <=> 2 Oxidized ferredoxin + Pyruvate + CoA (R01196, EC 1.2.7.1, 1.2.7.11). Catalysed by pyruvate ferredoxin oxidoreductase alpha subunit: porA (CIT02_10260); pyruvate ferredoxin oxidoreductase beta subunit: CIT02_10255; pyruvate ferredoxin oxidoreductase delta subunit: CIT02_10265; pyruvate ferredoxin oxidoreductase gamma subunit: CIT02_10270; 2-oxoglutarate/2-oxoacid ferredoxin oxidoreductase subunit alpha: CIT02_05940, CIT02_06135; 2-oxoglutarate/2-oxoacid ferredoxin oxidoreductase subunit beta: CIT02_05935, CIT02_06130.
  Enzyme N6-(dihydrolipoyl)lysine <=> Enzyme N6-(lipoyl)lysine. Enzyme N6-(dihydrolipoyl)lysine + NAD+ <=> Enzyme N6-(lipoyl)lysine + NADH + H+ (R07618, EC 1.8.1.4). Catalysed by dihydrolipoyl dehydrogenase: CIT02_05525.
  Oxaloacetate <=> (S)-Malate. (S)-Malate + NAD+ <=> Oxaloacetate + NADH + H+ (R00342, EC 1.1.1.37). Catalysed by malate dehydrogenase: CIT02_10955.
  Pyruvate <=> Phosphoenolpyruvate. ATP + Pyruvate + H2O <=> AMP + Phosphoenolpyruvate + Orthophosphate (R00199, EC 2.7.9.2). Catalysed by pyruvate, water dikinase: CIT02_03350, CIT02_09645.
  Acetate <=> Acetyl-CoA. ATP + Acetate + CoA <=> ADP + Acetyl-CoA + Orthophosphate (R00229, EC 6.2.1.13). Catalysed by acetate---CoA ligase (ADP-forming): CIT02_00050.
  Acetate <=> Acetyl adenylate. ATP + Acetate <=> Diphosphate + Acetyl adenylate (R00316, EC 6.2.1.1). Catalysed by acetyl-CoA synthetase: acs (CIT02_02055), CIT02_06155, acs (CIT02_07285), acs (CIT02_10685).
  Acetyl adenylate <=> Acetyl-CoA. Acetyl adenylate + CoA <=> AMP + Acetyl-CoA (R00236, EC 6.2.1.1). Catalysed by acetyl-CoA synthetase: acs, CIT02_06155.
  Acetyl-CoA => Acetoacetyl-CoA. 2 Acetyl-CoA <=> CoA + Acetoacetyl-CoA (R00238, EC 2.3.1.9). Catalysed by acetyl-CoA C-acetyltransferase: CIT02_03055.
  Acetyl-CoA => (R)-2-Hydroxybutane-1,2,4-tricarboxylate. Acetyl-CoA + H2O + 2-Oxoglutarate <=> (R)-2-Hydroxybutane-1,2,4-tricarboxylate + CoA (R00271, EC 2.3.3.14). Catalysed by methanogen homocitrate synthase: aksA (CIT02_05435).
  (S)-Malate <=> Pyruvate. (S)-Malate + NAD+ <=> Pyruvate + CO2 + NADH + H+ (R00214, EC 1.1.1.38). Catalysed by malate dehydrogenase (oxaloacetate-decarboxylating): CIT02_07460.
  Pyruvate => Oxaloacetate. ATP + Pyruvate + HCO3- <=> ADP + Orthophosphate + Oxaloacetate (R00344, EC 6.4.1.1). Catalysed by pyruvate carboxylase subunit A: accC (CIT02_00165); pyruvate carboxylase subunit B: oadA (CIT02_09730).
  Acetyl-CoA => alpha-Isopropylmalate. alpha-Isopropylmalate + CoA <=> Acetyl-CoA + 3-Methyl-2-oxobutanoic acid + H2O (R01213, EC 2.3.3.13). Catalysed by 2-isopropylmalate synthase: CIT02_07000.
  (S)-Malate <=> Fumarate. (S)-Malate <=> Fumarate + H2O (R01082, EC 4.2.1.2). Catalysed by fumarate hydratase subunit alpha: CIT02_09980, CIT02_10240; fumarate hydratase subunit beta: CIT02_00015, CIT02_09655.
  (R)-S-Lactoylglutathione => (R)-Lactate. (R)-S-Lactoylglutathione + H2O <=> Glutathione + (R)-Lactate (R01736, EC 3.1.2.6). Catalysed by hydroxyacylglutathione hydrolase: CIT02_08390.
  (S)-Lactaldehyde => (S)-Lactate. (S)-Lactaldehyde + NAD+ + H2O <=> (S)-Lactate + NADH + H+ (R01446, EC 1.2.1.22). Catalysed by lactaldehyde dehydrogenase: CIT02_10045.
  (R)-S-Lactoylglutathione <=> Methylglyoxal. (R)-S-Lactoylglutathione <=> Glutathione + Methylglyoxal (R02530, EC 4.4.1.5). Catalysed by lactoylglutathione lyase: CIT02_00060, CIT02_07470.

Compounds on the reference map, across all species:
Pyruvate; Acetyl-CoA; Acetate; Oxaloacetate; Succinate; Formate; Thiamin diphosphate; Phosphoenolpyruvate; Malonyl-CoA; Acetaldehyde; Fumarate; (S)-Malate; (S)-Lactate; Acetyl phosphate; (R)-Lactate; Acetoacetyl-CoA; (S)-Lactaldehyde; Ethanol; Methylglyoxal; (R)-Lactaldehyde; (R)-2-Hydroxybutane-1,2,4-tricarboxylate; (R)-2-Ethylmalate; alpha-Isopropylmalate; Acetylenedicarboxylate; (R)-S-Lactoylglutathione; 2-Hydroxyethylenedicarboxylate; 2-(alpha-Hydroxyethyl)thiamine diphosphate; Acetyl adenylate; 2-Propylmalate; Enzyme N6-(lipoyl)lysine; Enzyme N6-(dihydrolipoyl)lysine; [Dihydrolipoyllysine-residue acetyltransferase] S-acetyldihydrolipoyllysine

Modules complete in this genome:
  Pyruvate oxidation, pyruvate => acetyl-CoA (M00307)

Related pathways:
  Glycolysis / Gluconeogenesis; Citrate cycle (TCA cycle); Fatty acid biosynthesis; Alanine, aspartate and glutamate metabolism; Glycine, serine and threonine metabolism; Valine, leucine and isoleucine biosynthesis; Lysine biosynthesis; Glyoxylate and dicarboxylate metabolism; Propanoate metabolism; Butanoate metabolism; Nicotinate and nicotinamide metabolism
